Selenocysteinyl-tRNA(Sec) biosynthesis in Plasmodium inui San Antonio 1

Class: Aminoacyl-tRNA biosynthesis. Proteins placed by automatic annotation (unreviewed entries).

Sub-pathway: selenocysteinyl-tRNA(Sec) from L-seryl-tRNA(Sec) (archaeal/eukaryal route)
Step 2 of 2: O-phospho-L-seryl-tRNA(Sec):L-selenocysteinyl-tRNA synthase (EC 2.9.1.2). Genes: C922_04465 (W7A7T1)
  O-phospho-L-seryl-tRNA(Sec) + selenophosphate + H2O = L-selenocysteinyl-tRNA(Sec) + 2 phosphate [RHEA:25041]
